7-cyano-7-deazaguanine biosynthesis in Balnearium lithotrophicum

Class: Purine metabolism. Proteins placed by automatic annotation (unreviewed entries).

Member: 6-carboxytetrahydropterin synthase (EC 4.1.2.50). Genes: SAMN06269117_10266 (A0A521APQ3)
  7,8-dihydroneopterin 3'-triphosphate + H2O = 6-carboxy-5,6,7,8-tetrahydropterin + triphosphate + acetaldehyde + 2 H(+) [RHEA:27966]
Member: 7-carboxy-7-deazaguanine synthase (EC 4.3.99.3). Genes: queE (SAMN06269117_10856, A0A521BYP3)
  6-carboxy-5,6,7,8-tetrahydropterin + H(+) = 7-carboxy-7-carbaguanine + NH4(+) [RHEA:27974]
Member: 7-cyano-7-deazaguanine synthase (EC 6.3.4.20). Genes: queC (SAMN06269117_10453, A0A521B7M4)
  7-carboxy-7-carbaguanine + NH4(+) + 2 ATP = 7-cyano-7-carbaguanine + 2 AMP + 2 diphosphate + 2 H(+) [RHEA:27982]
